Phospholipid metabolism in Faecalibacterium hattorii

Class: Lipid metabolism. Proteins placed by automatic annotation (unreviewed entries).

Member: acyl phosphate:glycerol-3-phosphate acyltransferase (EC 2.3.1.275). Genes: plsY (C4N23_07265, A0A329UIX8)
  an acyl phosphate + sn-glycerol 3-phosphate = a 1-acyl-sn-glycero-3-phosphate + phosphate [RHEA:34075]
Member: phosphate acyltransferase (EC 2.3.1.274). Genes: plsX (C4N23_07475, A0A329UHH7)
  a fatty acyl-[ACP] + phosphate = an acyl phosphate + holo-[ACP] [RHEA:42292]
